Organism: Bos taurus

Transport
L-Cysteine: Extracellular Space => Cytosol; transporter in Cell Membrane

Subunits
Solute carrier family 3 (Cystine, dibasic and neutral amino acid transporters, activator of cystine, dibasic and neutral amino acid transport), member 1 (SLC3A1, UniProt Q3SZF7)
Solute carrier family 7 (Cationic amino acid transporter, y+ system), member 9 (SLC7A9, UniProt Q3ZCL6)

Enzyme or complex: Neutral and basic amino acid transport protein rBAT/B(0,+)-type amino acid transporter 1